A KEGG organism pathway
Organism: Glycocaulis abyssi (Prokaryotes > Bacteria > Alphaproteobacteria > Glycocaulis)
Derived from the reference map by orthology, which does not show that the pathway is active here.
Only part of this genome's gene assignments is listed here.

Reaction sequence 1:
1. 5-Phospho-alpha-D-ribose 1-diphosphate <=> 1-(5-Phospho-D-ribosyl)-ATP. 1-(5-Phospho-D-ribosyl)-ATP + Diphosphate <=> ATP + 5-Phospho-alpha-D-ribose 1-diphosphate (R01071, EC 2.4.2.17). Catalysed by ATP phosphoribosyltransferase: hisG (AB6B38_05585).
2. 1-(5-Phospho-D-ribosyl)-ATP => Phosphoribosyl-AMP. 1-(5-Phospho-D-ribosyl)-ATP + H2O <=> Phosphoribosyl-AMP + Diphosphate (R04035, EC 3.6.1.31). Catalysed by phosphoribosyl-AMP cyclohydrolase / phosphoribosyl-ATP pyrophosphohydrolase: hisIE (AB6B38_05555).
3. Phosphoribosyl-AMP => 5-(5-Phospho-D-ribosylaminoformimino)-1-(5-phosphoribosyl)-imidazole-4-carboxamide. Phosphoribosyl-AMP + H2O <=> 5-(5-Phospho-D-ribosylaminoformimino)-1-(5-phosphoribosyl)-imidazole-4-carboxamide (R04037, EC 3.5.4.19). Catalysed by phosphoribosyl-AMP cyclohydrolase / phosphoribosyl-ATP pyrophosphohydrolase: hisIE.
4. 5-(5-Phospho-D-ribosylaminoformimino)-1-(5-phosphoribosyl)-imidazole-4-carboxamide <=> N-(5'-Phospho-D-1'-ribulosylformimino)-5-amino-1-(5''-phospho-D-ribosyl)-4-imidazolecarboxamide (R04640, EC 5.3.1.16). Catalysed by phosphoribosylformimino-5-aminoimidazole carboxamide ribotide isomerase: hisA (AB6B38_05565).
5. N-(5'-Phospho-D-1'-ribulosylformimino)-5-amino-1-(5''-phospho-D-ribosyl)-4-imidazolecarboxamide => D-erythro-1-(Imidazol-4-yl)glycerol 3-phosphate. N-(5'-Phospho-D-1'-ribulosylformimino)-5-amino-1-(5''-phospho-D-ribosyl)-4-imidazolecarboxamide + L-Glutamine <=> D-erythro-1-(Imidazol-4-yl)glycerol 3-phosphate + 1-(5'-Phosphoribosyl)-5-amino-4-imidazolecarboxamide + L-Glutamate (R04558, EC 4.3.2.10). Catalysed by imidazole glycerol-phosphate synthase subunit HisF: hisF (AB6B38_05560); imidazole glycerol-phosphate synthase subunit HisH: hisH (AB6B38_05570).
6. D-erythro-1-(Imidazol-4-yl)glycerol 3-phosphate => 3-(Imidazol-4-yl)-2-oxopropyl phosphate. D-erythro-1-(Imidazol-4-yl)glycerol 3-phosphate <=> 3-(Imidazol-4-yl)-2-oxopropyl phosphate + H2O (R03457, EC 4.2.1.19). Catalysed by imidazoleglycerol-phosphate dehydratase / histidinol-phosphatase: hisB (AB6B38_05575).
7. 3-(Imidazol-4-yl)-2-oxopropyl phosphate <=> L-Histidinol phosphate. L-Histidinol phosphate + 2-Oxoglutarate <=> 3-(Imidazol-4-yl)-2-oxopropyl phosphate + L-Glutamate (R03243, EC 2.6.1.9). Catalysed by histidinol-phosphate aminotransferase: hisC (AB6B38_13205).
8. L-Histidinol phosphate => L-Histidinol. L-Histidinol phosphate + H2O <=> L-Histidinol + Orthophosphate (R03013, EC 3.1.3.15). Catalysed by imidazoleglycerol-phosphate dehydratase / histidinol-phosphatase: hisB.
9. L-Histidinol => L-Histidinal. L-Histidinol + NAD+ <=> L-Histidinal + NADH + H+ (R03012, EC 1.1.1.23). Catalysed by histidinol dehydrogenase: hisD (AB6B38_05580).
10. L-Histidinal => L-Histidine. L-Histidinal + H2O + NAD+ <=> L-Histidine + NADH + H+ (R01163, EC 1.1.1.23). Catalysed by histidinol dehydrogenase: hisD.

Reaction sequence 2 (genes listed for only part of it):
1. L-Histidine => Urocanate. L-Histidine <=> Urocanate + Ammonia (R01168, EC 4.3.1.3). Catalysed by histidine ammonia-lyase: hutH (AB6B38_02690).
2. Urocanate => 4-Imidazolone-5-propanoate. 4-Imidazolone-5-propanoate <=> Urocanate + H2O (R02914, EC 4.2.1.49). Catalysed by urocanate hydratase: hutU (AB6B38_02700).
3. 4-Imidazolone-5-propanoate => N-Formimino-L-glutamate. 4-Imidazolone-5-propanoate + H2O <=> N-Formimino-L-glutamate (R02288, EC 3.5.2.7). Catalysed by imidazolonepropionase: hutI (AB6B38_02685).
4. N-Formimino-L-glutamate => N-Formyl-L-glutamate. Reaction R02286.
5. N-Formyl-L-glutamate => L-Glutamate. N-Formyl-L-glutamate + H2O <=> Formate + L-Glutamate (R00525, EC 3.5.1.68). Catalysed by N-formylglutamate deformylase: hutG (AB6B38_02695).

Further reactions:
- L-Glutamate + L-Cysteine => gamma-L-Glutamyl-L-cysteine. ATP + L-Glutamate + L-Cysteine <=> ADP + Orthophosphate + gamma-L-Glutamyl-L-cysteine (R00894, EC 6.3.2.2). Catalysed by glutamate---cysteine ligase: AB6B38_01680.
- L-Histidine => Hercynine. L-Histidine + 3 S-Adenosyl-L-methionine + H+ <=> Hercynine + 3 S-Adenosyl-L-homocysteine (R01169, EC 2.1.1.44). Catalysed by L-histidine Nalpha-methyltransferase: egtD (AB6B38_12225).

This pathway is Histidine metabolism - Glycocaulis abyssi.
KEGG pathway gaby00340
Class: Metabolism > Amino acid metabolism

Modules complete in this genome:
- Histidine biosynthesis, PRPP => histidine (M00026)
- Histidine degradation, histidine => N-formiminoglutamate => glutamate (M00045)
